Quorum sensing - Paracoccus kondratievae
KEGG pathway pkd02024
Organism: Paracoccus kondratievae (Prokaryotes > Bacteria > Alphaproteobacteria > Paracoccus)
Genes are placed on KEGG's reference pathway by orthology. The organism may not use every step.
Class: Cellular Processes > Cellular community - prokaryotes

Quorum sensing (QS) is a regulatory system that allows bacteria to share information about cell density and adjust gene expression accordingly. All QS bacteria produce and release chemical signal molecules called autoinducers (AIs) that increase in concentration as a function of cell density. The most commonly studied AIs belong to one of the following three categories: acylated homoserine lactones, also referred to as AI-1, used by Gram-negative bacteria; peptide signals, used by Gram-positive bacteria; and AI-2, used by both Gram-negative and Gram-positive bacteria. QS can be divided into at least 4 steps: production of AIs by the bacterial cell; release of AIs, either actively or passively, into the surrounding environment; recognition of AIs by specific receptors; and leading to changes in gene regulation once they exceed a threshold concentration. The processes controlled by QS include virulence, competence, conjugation, antibiotic production, motility, sporulation, and biofilm formation.

## Interactions and regulation (reference wiring, genes placed by orthology)
- F8A10_13850 [qseC] activates F8A10_13845 [qseB] by phosphorylation.

## Genes
- ribA (F8A10_00960): GTP cyclohydrolase II [K01497; EC 3.5.4.25]
- F8A10_04405: 3-deoxy-7-phosphoheptulonate synthase class II [K01626; EC 2.5.1.54]
- F8A10_20385: 3-deoxy-7-phosphoheptulonate synthase [K01626; EC 2.5.1.54]
- F8A10_03135: anthranilate synthase component I [K01657; EC 4.1.3.27]
- F8A10_03115: aminodeoxychorismate/anthranilate synthase component II [K01658; EC 4.1.3.27]
- F8A10_00420: AMP-binding protein [K01897; EC 6.2.1.3]
- F8A10_06240: AMP-binding protein [K01897; EC 6.2.1.3]
- F8A10_20645: AMP-binding protein [K01897; EC 6.2.1.3]
- F8A10_00425: ATP-binding cassette domain-containing protein [K01995]
- F8A10_04390: ATP-binding cassette domain-containing protein [K01995]
- F8A10_12275: ATP-binding cassette domain-containing protein [K01995]
- F8A10_12955: ATP-binding cassette domain-containing protein [K01995]
- F8A10_18635: ATP-binding cassette domain-containing protein [K01995]
- F8A10_18920: ATP-binding cassette domain-containing protein [K01995]
- F8A10_20360: ATP-binding cassette domain-containing protein [K01995]
- F8A10_20620: ATP-binding cassette domain-containing protein [K01995]
- F8A10_00445: ATP-binding cassette domain-containing protein [K01996]
- F8A10_04385: ATP-binding cassette domain-containing protein [K01996]
- F8A10_12950: ATP-binding cassette domain-containing protein [K01996]
- F8A10_18640: ATP-binding cassette domain-containing protein [K01996]
- F8A10_18925: ATP-binding cassette domain-containing protein [K01996]
- F8A10_20365: ATP-binding cassette domain-containing protein [K01996]
- F8A10_20615: ATP-binding cassette domain-containing protein [K01996]
- F8A10_00430: branched-chain amino acid ABC transporter permease [K01997]
- F8A10_04380: branched-chain amino acid ABC transporter permease [K01997]
- F8A10_12280: branched-chain amino acid ABC transporter permease [K01997]
- F8A10_12965: branched-chain amino acid ABC transporter permease [K01997]
- F8A10_18625: branched-chain amino acid ABC transporter permease [K01997]
- F8A10_18930: branched-chain amino acid ABC transporter permease [K01997]
- F8A10_20350: branched-chain amino acid ABC transporter permease [K01997]
- F8A10_20630: branched-chain amino acid ABC transporter permease [K01997]
- F8A10_00435: branched-chain amino acid ABC transporter permease [K01998]
- F8A10_04375: branched-chain amino acid ABC transporter permease [K01998]
- F8A10_12960: branched-chain amino acid ABC transporter permease [K01998]
- F8A10_18630: branched-chain amino acid ABC transporter permease [K01998]
- F8A10_18935: branched-chain amino acid ABC transporter permease [K01998]
- F8A10_20355: branched-chain amino acid ABC transporter permease [K01998]
- F8A10_20625: branched-chain amino acid ABC transporter permease [K01998]
- F8A10_00440: ABC transporter substrate-binding protein [K01999]
- F8A10_04395: ABC transporter substrate-binding protein [K01999]
- F8A10_12970: ABC transporter substrate-binding protein [K01999]
- F8A10_17360: transporter substrate-binding protein [K01999]
- F8A10_18620: ABC transporter substrate-binding protein [K01999]
- F8A10_18915: ABC transporter substrate-binding protein [K01999]
- F8A10_20345: ABC transporter substrate-binding protein [K01999]
- F8A10_20635: ABC transporter substrate-binding protein [K01999]
- F8A10_00655: nickel ABC transporter ATP-binding protein NikE [K02031]
- F8A10_08845: dipeptide ABC transporter ATP-binding protein [K02031]
- F8A10_13610: dipeptide ABC transporter ATP-binding protein [K02031]
- F8A10_13805: ATP-binding cassette domain-containing protein [K02031]
- F8A10_20125: nickel ABC transporter ATP-binding protein NikE [K02031]
- F8A10_13810: ATP-binding cassette domain-containing protein [K02032]
- F8A10_00645: ABC transporter permease subunit [K02033]
- F8A10_08835: ABC transporter permease subunit [K02033]
- F8A10_13600: ABC transporter permease subunit [K02033]
- F8A10_13795: ABC transporter permease subunit [K02033]
- F8A10_20115: ABC transporter permease subunit [K02033]
- F8A10_00650: ABC transporter permease subunit [K02034]
- F8A10_08840: ABC transporter permease subunit [K02034]
- F8A10_13605: ABC transporter permease subunit [K02034]
- F8A10_13800: ABC transporter permease subunit [K02034]
- F8A10_20120: ABC transporter permease subunit [K02034]
- F8A10_00635: peptide ABC transporter substrate-binding protein [K02035]
- F8A10_08800: ABC transporter substrate-binding protein [K02035]
- F8A10_13100: ABC transporter substrate-binding protein [K02035]
- F8A10_13595: ABC transporter substrate-binding protein [K02035]
- F8A10_13790: ABC transporter substrate-binding protein [K02035]
- F8A10_20110: peptide ABC transporter substrate-binding protein [K02035]
- potA (F8A10_03030): polyamine ABC transporter ATP-binding protein [K02052]
- F8A10_08695: ATP-binding cassette domain-containing protein [K02052]
- F8A10_17000: ATP-binding cassette domain-containing protein [K02052]
- F8A10_03050: ABC transporter permease subunit [K02053]
- F8A10_08700: ABC transporter permease subunit [K02053]
- F8A10_17015: ABC transporter permease subunit [K02053]
- F8A10_03045: ABC transporter permease subunit [K02054]
- F8A10_08705: ABC transporter permease subunit [K02054]
- F8A10_17010: ABC transporter permease subunit [K02054]
- F8A10_03035: extracellular solute-binding protein [K02055]
- F8A10_03040: extracellular solute-binding protein [K02055]
- F8A10_08710: extracellular solute-binding protein [K02055]
- F8A10_17005: extracellular solute-binding protein [K02055]
- secA (F8A10_09860): preprotein translocase subunit SecA [K03070; EC 7.4.2.8]
- secB (F8A10_11145): protein-export chaperone SecB [K03071]
- secE (F8A10_09135): preprotein translocase subunit SecE [K03073]
- secG (F8A10_05840): preprotein translocase subunit SecG [K03075]
- secY (F8A10_08950): preprotein translocase subunit SecY [K03076]
- F8A10_08020: signal recognition particle protein [K03106; EC 3.6.5.4]
- ftsY (F8A10_07345): signal recognition particle-docking protein FtsY [K03110]
- yajC (F8A10_11255): preprotein translocase subunit YajC [K03210]
- yidC (F8A10_04895): membrane protein insertase YidC [K03217]
- hfq (F8A10_18180): host factor-I protein [K03666]
- trbL (F8A10_03920): type IV secretion system protein TrbL [K07344]
- trbL (F8A10_15475): type IV secretion system protein TrbL [K07344]
- trbL (F8A10_15770): type IV secretion system protein TrbL [K07344]
- F8A10_13850: HAMP domain-containing protein [K07645; EC 2.7.13.3]
- F8A10_13845: response regulator [K07666]
- F8A10_00455: EamA-like transporter family protein [K09936]
- F8A10_11400: ATP-binding cassette domain-containing protein [K10823]
- ribD (F8A10_11340): bifunctional diaminohydroxyphosphoribosylaminopyrimidine deaminase/5-amino-6-(5-phosphoribosylamino)uracil reductase RibD [K11752; EC 3.5.4.26, 1.1.1.193]
- F8A10_11380: oligopeptide ABC transporter substrate-binding protein OppA [K15580]
- oppB (F8A10_11385): oligopeptide ABC transporter permease OppB [K15581]
- F8A10_11390: ABC transporter permease subunit [K15582]
- F8A10_11395: ATP-binding cassette domain-containing protein [K15583]
- trbJ (F8A10_03910): type IV secretion system protein TrbJ [K20266]
- trbJ (F8A10_15465): type IV secretion system protein TrbJ [K20266]
- trbJ (F8A10_15780): type IV secretion system protein TrbJ [K20266]
- trbB (F8A10_03890): P-type conjugative transfer ATPase TrbB [K20527; EC 7.4.2.8]
- trbB (F8A10_15445): P-type conjugative transfer ATPase TrbB [K20527; EC 7.4.2.8]
- trbB (F8A10_15800): P-type conjugative transfer ATPase TrbB [K20527; EC 7.4.2.8]
- F8A10_03905: conjugal transfer protein TrbE [K20530; EC 7.4.2.8]
- F8A10_15460: conjugal transfer protein TrbE [K20530; EC 7.4.2.8]
- F8A10_15785: conjugal transfer protein TrbE [K20530; EC 7.4.2.8]
- trbG (F8A10_03930): type IV secretion system protein TrbG [K20532]
- trbG (F8A10_15485): type IV secretion system protein TrbG [K20532]
- trbG (F8A10_15760): type IV secretion system protein TrbG [K20532]
